Organism: Rahnella woolbedingensis. Proteins placed by automatic annotation (unreviewed entries).

Member: anhydro-N-acetylmuramic acid kinase (EC 2.7.1.170). Genes: anmK (D6C13_06230, A0A419NBN3)
  1,6-anhydro-N-acetyl-beta-muramate + ATP + H2O = N-acetyl-D-muramate 6-phosphate + ADP + H(+) [RHEA:24952]
Member: N-acetylmuramic acid 6-phosphate etherase (EC 4.2.1.126). Genes: murQ (D6C13_23155, A0A419N2R9), murQ (D6C13_15405, A0A419N7C8)
  N-acetyl-D-muramate 6-phosphate + H2O = N-acetyl-D-glucosamine 6-phosphate + (R)-lactate [RHEA:26410]
Member: UDP-N-acetylmuramate L-alanyl-gamma-D-glutamyl-meso-2,6-diaminoheptanedioate ligase (EC 6.3.2.45). Genes: mpl (D6C13_18505, A0A419N520)
  UDP-N-acetyl-alpha-D-muramate + L-alanyl-gamma-D-glutamyl-meso-2,6-diaminopimelate + ATP = UDP-N-acetyl-alpha-D-muramoyl-L-alanyl-gamma-D-glutamyl-meso-2,6-diaminopimelate + ADP + phosphate + H(+) [RHEA:29563]
Other members. Genes: nagZ (D6C13_23510, A0A419N2G7)

Pathway: peptidoglycan recycling (cell wall biogenesis) in Rahnella woolbedingensis.
